Organism: Kosakonia oryzendophytica. Proteins placed by automatic annotation (unreviewed entries).

Sub-pathway: dUMP from dCTP (dUTP route)
Step 1 of 2: dCTP deaminase (EC 3.5.4.13). Genes: dcd (GA0061071_101213, A0A1C3YXB0)
  dCTP + H2O + H(+) = dUTP + NH4(+) [RHEA:22680]
Step 2 of 2: dUTP diphosphatase (EC 3.6.1.23). Genes: dut (GA0061071_10622, A0A1C4BW83)
  dUTP + H2O = dUMP + diphosphate + H(+) [RHEA:10248]

Pathway: dUMP biosynthesis (pyrimidine metabolism) in Kosakonia oryzendophytica.
